Ubiquinone and other terpenoid-quinone biosynthesis - Gordonia mangrovi
KEGG pathway gmg00130
Organism: Gordonia mangrovi (Prokaryotes > Bacteria > Actinomycetota > Gordonia)
The steps and any description are KEGG's general ones. This genome's genes are matched to them by orthology.
Class: Metabolism > Metabolism of cofactors and vitamins

Ubiquinone (UQ), also called coenzyme Q, and plastoquinone (PQ) are electron carriers in oxidative phosphorylation and photosynthesis, respectively. The quinoid nucleus of ubiquinone is derived from the shikimate pathway; 4-hydroxybenzoate is directly formed from chorismate in bacteria, while it can be formed from either chorismate or tyrosine in yeast. The following biosynthesis of terpenoid moiety involves reactions of prenylation, decarboxylation, and three hydroxylations alternating with three methylations. The order of these reactions are somewhat different between bacteria and yeast. Phylloquinone (vitamin K1), menaquinone (vitamin K2), and tocopherol (vitamin E) are fat-soluble vitamins. Phylloquinone is a compound present in all photosynthetic plants serving as a cofactor for photosystem I-mediated electron transport. Menaquinone is an obligatory component of the electron-transfer pathway in bacteria.

[Menaquinone biosynthesis, chorismate (+ polyprenyl-PP) => menaquinol (module M00116, partly present)]
1. Chorismate <=> Isochorismate (R01717, EC 5.4.4.2). Catalysed by isochorismate synthase: NWF22_06600.
2. Isochorismate => 2-Succinyl-5-enolpyruvyl-6-hydroxy-3-cyclohexene-1-carboxylate. Isochorismate + 2-Oxoglutarate <=> 2-Succinyl-5-enolpyruvyl-6-hydroxy-3-cyclohexene-1-carboxylate + CO2 (R08165, EC 2.2.1.9). Catalysed by 2-succinyl-5-enolpyruvyl-6-hydroxy-3-cyclohexene-1-carboxylate synthase: menD (NWF22_04370).
3. 2-Succinyl-5-enolpyruvyl-6-hydroxy-3-cyclohexene-1-carboxylate => (1R,6R)-6-Hydroxy-2-succinylcyclohexa-2,4-diene-1-carboxylate. Reaction R08166. No gene is listed for this step.
4. (1R,6R)-6-Hydroxy-2-succinylcyclohexa-2,4-diene-1-carboxylate => 2-Succinylbenzoate. 2-Succinylbenzoate + H2O <=> (1R,6R)-6-Hydroxy-2-succinylcyclohexa-2,4-diene-1-carboxylate (R04031, EC 4.2.1.113). Catalysed by o-succinylbenzoate synthase: NWF22_03630.
5. 2-Succinylbenzoate => 2-Succinylbenzoyl-CoA. ATP + 2-Succinylbenzoate + CoA <=> AMP + Diphosphate + 2-Succinylbenzoyl-CoA (R04030, EC 6.2.1.26). Catalysed by o-succinylbenzoate---CoA ligase: menE (NWF22_04515).
6. 2-Succinylbenzoyl-CoA <=> 1,4-Dihydroxy-2-naphthoyl-CoA. 2-Succinylbenzoyl-CoA <=> 1,4-Dihydroxy-2-naphthoyl-CoA + H2O (R07263, EC 4.1.3.36). Catalysed by naphthoate synthase: NWF22_04405.
7. 1,4-Dihydroxy-2-naphthoyl-CoA => 1,4-Dihydroxy-2-naphthoate. 1,4-Dihydroxy-2-naphthoyl-CoA + H2O <=> 1,4-Dihydroxy-2-naphthoate + CoA (R07262, EC 3.1.2.28). Catalysed by 1,4-dihydroxy-2-naphthoyl-CoA hydrolase: NWF22_23360.
8. 1,4-Dihydroxy-2-naphthoate + all-trans-Polyprenyl diphosphate => Demethylmenaquinol. all-trans-Polyprenyl diphosphate + 1,4-Dihydroxy-2-naphthoate <=> Demethylmenaquinol + Diphosphate + CO2 (R10757, EC 2.5.1.74). Catalysed by 1,4-dihydroxy-2-naphthoate polyprenyltransferase: NWF22_05425.
9. Demethylmenaquinol => Menaquinol. Demethylmenaquinol + S-Adenosyl-L-methionine <=> Menaquinol + S-Adenosyl-L-homocysteine (R09736, EC 2.1.1.163). Catalysed by demethylmenaquinone methyltransferase / 2-methoxy-6-polyprenyl-1,4-benzoquinol methylase: NWF22_04325.

[Further reactions]
  2-Methoxy-6-all-trans-polyprenyl-1,4-benzoquinol => 5-Methoxy-2-methyl-3-(all-trans-polyprenyl)benzene-1,4-diol. S-Adenosyl-L-methionine + 2-Methoxy-6-all-trans-polyprenyl-1,4-benzoquinol <=> S-Adenosyl-L-homocysteine + 5-Methoxy-2-methyl-3-(all-trans-polyprenyl)benzene-1,4-diol (R09737, EC 2.1.1.201). Catalysed by demethylmenaquinone methyltransferase / 2-methoxy-6-polyprenyl-1,4-benzoquinol methylase: NWF22_04325.
  Phylloquinone => Phylloquinol. Phylloquinone + NADH + H+ <=> Phylloquinol + NAD+ (R03816, EC 1.6.5.2). Catalysed by NAD(P)H dehydrogenase (quinone): NWF22_21960.
  Menaquinone => Menaquinol. Menaquinone + H+ + NADH <=> Menaquinol + NAD+ (R02964, EC 1.6.5.2). Catalysed by NAD(P)H dehydrogenase (quinone): NWF22_21960.
  2-Polyprenyl-6-methoxy-1,4-benzoquinone + S-Adenosyl-L-methionine <=> 2-Polyprenyl-3-methyl-6-methoxy-1,4-benzoquinone + S-Adenosyl-L-homocysteine (R08774). Catalysed by demethylmenaquinone methyltransferase / 2-methoxy-6-polyprenyl-1,4-benzoquinol methylase: NWF22_04325.

[Compounds on the reference map, across all species]
L-Tyrosine; 4-Hydroxybenzoate; p-Coumaroyl-CoA; Chorismate; Geranyl diphosphate; Geranylgeranyl diphosphate; Ubiquinol; Ubiquinone; trans-Cinnamate; Homogentisate; 4-Coumarate; Menaquinone; Isochorismate; 3-(4-Hydroxyphenyl)pyruvate; Phylloquinone; alpha-Tocopherol; gamma-Tocopherol; 2-Succinylbenzoate; 4-Hydroxybenzoyl-CoA; 2-Succinylbenzoyl-CoA; Phylloquinol; 1,4-Dihydroxy-2-naphthoate; (R)-3-(4-Hydroxyphenyl)lactate; 4-(beta-D-Glucosyloxy)benzoate; all-trans-Nonaprenyl diphosphate; Phytyl diphosphate; 2-Polyprenylphenol; (1R,6R)-6-Hydroxy-2-succinylcyclohexa-2,4-diene-1-carboxylate; Menaquinol; all-trans-Polyprenyl diphosphate; 4-Hydroxy-3-polyprenylbenzoate; Vitamin K1 epoxide; Spirodilactone; Geranylhydroquinone; 2-Phytyl-1,4-naphthoquinone; delta-Tocopherol; beta-Tocopherol; alpha-Tocotrienol; beta-Tocotrienol; gamma-Tocotrienol; delta-Tocotrienol; 1,4-Dihydroxy-2-naphthoyl-CoA; 2-Methyl-6-phytylquinol; 2,3-Dimethyl-5-phytylquinol; 2-Succinyl-5-enolpyruvyl-6-hydroxy-3-cyclohexene-1-carboxylate; Plastoquinol-9; Futalosine; Dehypoxanthine futalosine; Cyclic dehypoxanthine futalosine; 1,4-Dihydroxy-6-naphthoate; Shikonin; 2-Polyprenyl-6-hydroxyphenol; 2-Polyprenyl-6-methoxyphenol; 3,4-Dihydroxy-5-polyprenylbenzoate; 3-Methoxy-4-hydroxy-5-polyprenylbenzoate; 2-Polyprenyl-3-methyl-6-methoxy-1,4-benzoquinone; 2-Polyprenyl-3-methyl-5-hydroxy-6-methoxy-1,4-benzoquinone; 2-Methyl-6-solanyl-1,4-benzoquinol; Geranyl-hydroxybenzoate; 3''-Hydroxy-geranylhydroquinone; Deoxyshikonin; Dihydroechinofuran; Dihydroshikonofuran; Demethylmenaquinol; 2-Methoxy-6-all-trans-polyprenyl-1,4-benzoquinol; 5-Methoxy-2-methyl-3-(all-trans-polyprenyl)benzene-1,4-diol; 2,3-Epoxymenaquinone; 6-Geranylgeranyl-2-methylbenzene-1,4-diol; 6-Geranylgeranyl-2,3-dimethylbenzene-1,4-diol; 3-[(1-Carboxyvinyl)oxy]benzoate; 6-Amino-6-deoxyfutalosine; Demethylphylloquinol; 3-Demethylubiquinol; 2-Carboxy-1,4-naphthoquinone

[Related pathways]
  Oxidative phosphorylation; Phenylalanine, tyrosine and tryptophan biosynthesis; Terpenoid backbone biosynthesis
